Pathway: Motor proteins - Colletes gigas
KEGG pathway cgig04814
Organism: Colletes gigas (Eukaryotes > Animals > Insects > Hymenoptera)
Derived from the reference map by orthology, which does not show that the pathway is active here.
Class: Cellular Processes > Cell motility

Genes
- DCTN1-p150 (122405018): dynactin 1 [K04648]
- Arp1 (122402745): actin-5C [K05692]
- 122395683: tubulin alpha chain-like isoform X1 [K07374]
- 122395772: tubulin alpha-1 chain isoform X1 [K07374]
- 122401530: tubulin alpha-1 chain-like [K07374]
- 122405379: tubulin alpha chain-like isoform X1 [K07374]
- 122405460: tubulin alpha-1 chain-like [K07374]
- 122395475: tubulin beta-1 chain [K07375]
- 122395606: tubulin beta chain-like isoform X1 [K07375]
- 122395623: tubulin beta chain [K07375]
- 122395632: tubulin beta chain-like isoform X1 [K07375]
- 122402155: tubulin beta chain-like [K07375]
- 122397068: myosin-IIIb-like isoform X1 [K08834; EC 2.7.11.1]
- ninaC (122399834): neither inactivation nor afterpotential protein C isoform X1 [K08834; EC 2.7.11.1]
- zip (122396421): myosin heavy chain, non-muscle isoform X1 [K10352]
- Myo31DF (122399035): unconventional myosin ID [K10356]
- Myo61F (122400784): unconventional myosin IC isoform X1 [K10356]
- 122402566: unconventional myosin-Ie-like isoform X1 [K10356]
- didum (122404812): myosin V [K10357]
- jar (122395605): myosin heavy chain 95F isoform X1 [K10358]
- ck (122399199): myosin VIIa [K10359]
- 122400408: myosin IX [K10360]
- Myo10A (122396891): uncharacterized protein LOC122396891 isoform X1 [K10361]
- 122403670: myosin XVIII [K10362]
- cpa (122399231): F-actin-capping protein subunit alpha [K10364]
- cpb (122398652): F-actin-capping protein subunit beta [K10365]
- Tm1 (122401245): tropomyosin-1, isoforms 33/34 isoform X1 [K10373]
- Tm2 (122404980): tropomyosin-1 [K10373]
- 122400418: tropomyosin 2 [K10374]
- 122395946: tubulin gamma [K10389]
- 122395016: tubulin delta [K10390]
- 122396062: tubulin epsilon [K10391]
- unc-104 (122404507): kinesin family member 1 [K10392]
- Klp10A (122398755): kinesin family member 2/24 [K10393]
- Klp64D (122402963): kinesin family member 3A [K10394]
- Klp3A (122395897): kinesin family member 4 [K10395]
- Khc (122404861): kinesin heavy chain isoform X1 [K10396; EC 5.6.1.3]
- 122397009: kinesin family member 6/9 [K10397]
- 122399912: kinesin-like protein Klp61F [K10398]
- 122400727: kinesin family member 12 [K10399]
- 122395151: kinesin-like protein KIF18A isoform X1 [K10401]
- 122397600: kinesin family member 20 [K10402]
- 122396860: kinesin family member 26 [K10404]
- 122399816: protein claret segregational-like [K10405; EC 5.6.1.4]
- 122402850: protein claret segregational-like [K10405; EC 5.6.1.4]
- Klc (122396862): kinesin light chain [K10407]
- Dhc1 (122402735): dynein axonemal heavy chain 5 [K10408]
- 122395791: dynein axonemal intermediate chain 1 [K10409]
- Dnali1 (122395059): dynein axonemal light intermediate chain 1 [K10410]
- 122398758: dynein axonemal light chain 4 [K10412]
- Dhc64C (122400014): dynein heavy chain, cytoplasmic isoform X1 [K10413]
- btv (122402430): dynein cytoplasmic 2 heavy chain [K10414]
- sw (122402568): dynein cytoplasmic 1 intermediate chain [K10415]
- Dlic (122400329): dynein cytoplasmic 1 light intermediate chain [K10416]
- 122401056: dynein light chain LC8-type [K10418]
- robl (122396834): dynein light chain roadblock-type [K10419]
- Dlc90F (122400538): dynein light chain Tctex-type 1/3 [K10420]
- DCTN2-p50 (122398631): dynactin 2 [K10424]
- 122396840: dynactin 3 [K10425]
- DCTN4-p62 (122404652): dynactin 4 [K10426]
- DCTN6-p27 (122400350): dynactin 6 [K10428]
- Dnai2 (122403427): dynein axonemal intermediate chain 2 [K11143]
- 122395915: centromeric protein E [K11498]
- TpnT (122402466): troponin T, fast skeletal muscle [K12046]
- Mlc-c (122404074): myosin-2 essential light chain isoform X1 [K12751]
- sqh (122395107): myosin regulatory light chain sqh [K12757]
- hook (122403705): protein HOOK3 [K16536]
- Arp1 (122405517): actin-related protein 1 [K16575]
- Arp10 (122397185): actin-related protein 10 [K16576]
- 122397995: BICD family-like cargo adapter [K16756]
- Mhc (122396455): myosin heavy chain 6/7 [K17751]
- Khc-73 (122401030): kinesin-like protein KIF13A isoform X1 [K17914]
- neb (122401262): kinesin family member 14 [K17915]
- 122399068: uncharacterized protein LOC122399068 isoform X1 [K17916]
- Klp68D (122404899): kinesin family member 3B [K20196]
- 122396279: kinesin family member 17 [K20198]
- Klp31E (122399152): kinesin family member 21 [K24185]
- 122398308: dynein axonemal intermediate chain 4 [K24723]
- Kap3 (122401578): kinesin-associated protein 3 [K25388]
